Tetrahydrofolate biosynthesis in Halobaculum saliterrae

Class: Cofactor biosynthesis. Proteins placed by automatic annotation (unreviewed entries).

Sub-pathway: 2-amino-4-hydroxy-6-hydroxymethyl-7,8-dihydropteridine diphosphate from 7,8-dihydroneopterin triphosphate
Step 3 of 4: dihydroneopterin aldolase (EC 4.1.2.25). Genes: mptD (GRX01_07105, A0A6B0SQB3)
  7,8-dihydroneopterin = 6-hydroxymethyl-7,8-dihydropterin + glycolaldehyde [RHEA:10540]
Step 4 of 4: 2-amino-4-hydroxy-6-hydroxymethyldihydropteridine diphosphokinase (EC 2.7.6.3). Genes: mptE (GRX01_13230, A0A6B0SUG4)
  6-hydroxymethyl-7,8-dihydropterin + ATP = (7,8-dihydropterin-6-yl)methyl diphosphate + AMP + H(+) [RHEA:11412]
